Pathway: Amino sugar and nucleotide sugar metabolism - Methanosarcina sp. WH1
KEGG pathway mef00520
Organism: Methanosarcina sp. WH1 (Prokaryotes > Archaea > Methanobacteriota > Methanosarcina)
Projected from a reference pathway through KEGG orthologs, so not all of it need apply to this organism.
Class: Metabolism > Glycan biosynthesis and metabolism

UDP-GlcNAc biosynthesis, prokaryotes, Fru-6P => UDP-GlcNAc (module M00909, complete in this genome):
1) D-Fructose 6-phosphate => D-Glucosamine 6-phosphate. L-Glutamine + D-Fructose 6-phosphate <=> L-Glutamate + D-Glucosamine 6-phosphate (R00768, EC 2.6.1.16). Catalysed by glutamine---fructose-6-phosphate transaminase (isomerizing): MSWH1_2132.
2) D-Glucosamine 6-phosphate <=> alpha-D-Glucosamine 1-phosphate. alpha-D-Glucosamine 1-phosphate <=> D-Glucosamine 6-phosphate (R02060, EC 5.4.2.10). Catalysed by phosphoglucosamine mutase: MSWH1_2136.
3) alpha-D-Glucosamine 1-phosphate => N-Acetyl-alpha-D-glucosamine 1-phosphate. Acetyl-CoA + alpha-D-Glucosamine 1-phosphate <=> CoA + N-Acetyl-alpha-D-glucosamine 1-phosphate (R05332, EC 2.3.1.157). Catalysed by UDP-N-acetylglucosamine diphosphorylase / glucose-1-phosphate thymidylyltransferase / UDP-N-acetylgalactosamine diphosphorylase / glucosamine-1-phosphate N-acetyltransferase / galactosamine-1-phosphate N-acetyltransferase: MSWH1_2137.
4) N-Acetyl-alpha-D-glucosamine 1-phosphate => UDP-N-acetyl-alpha-D-glucosamine. UTP + N-Acetyl-alpha-D-glucosamine 1-phosphate <=> Diphosphate + UDP-N-acetyl-alpha-D-glucosamine (R00416, EC 2.7.7.23). Catalysed by UDP-N-acetylglucosamine diphosphorylase / glucose-1-phosphate thymidylyltransferase / UDP-N-acetylgalactosamine diphosphorylase / glucosamine-1-phosphate N-acetyltransferase / galactosamine-1-phosphate N-acetyltransferase: MSWH1_2137.

GDP-Man biosynthesis, Fru-6P => GDP-Man (module M01000, complete in this genome):
1) D-Fructose 6-phosphate <=> D-Mannose 6-phosphate. D-Mannose 6-phosphate <=> D-Fructose 6-phosphate (R00772, EC 5.3.1.8). Catalysed by mannose-1-phosphate guanylyltransferase / mannose-6-phosphate isomerase: MSWH1_0818.
2) D-Mannose 6-phosphate <=> D-Mannose 1-phosphate (R01818, EC 5.4.2.8). Catalysed by phosphomannomutase / phosphoglucomutase: MSWH1_0168.
3) D-Mannose 1-phosphate <=> GDP-mannose. GTP + D-Mannose 1-phosphate <=> Diphosphate + GDP-mannose (R00885, EC 2.7.7.13). Catalysed by mannose-1-phosphate guanylyltransferase: MSWH1_0930; mannose-1-phosphate guanylyltransferase / mannose-6-phosphate isomerase: MSWH1_0818.

UDP-GalNAc biosynthesis, Fru-6P => UDP-GalNAc (module M01002, partly present):
1) D-Fructose 6-phosphate => D-Glucosamine 6-phosphate. Reaction R00768 (MSWH1_2132), as in step 1 of module M00909.
2) D-Glucosamine 6-phosphate <=> D-Galactosamine 6-phosphate. Reaction R12220. No gene is listed for this step.
3) D-Galactosamine 6-phosphate <=> alpha-D-Galactosamine 1-phosphate. Reaction R12221. No gene is listed for this step.
4) alpha-D-Galactosamine 1-phosphate => N-Acetyl-alpha-D-galactosamine 1-phosphate. Acetyl-CoA + alpha-D-Galactosamine 1-phosphate <=> CoA + N-Acetyl-alpha-D-galactosamine 1-phosphate (R12242, EC 2.3.1.276). Catalysed by UDP-N-acetylglucosamine diphosphorylase / glucose-1-phosphate thymidylyltransferase / UDP-N-acetylgalactosamine diphosphorylase / glucosamine-1-phosphate N-acetyltransferase / galactosamine-1-phosphate N-acetyltransferase: MSWH1_2137.
5) N-Acetyl-alpha-D-galactosamine 1-phosphate <=> UDP-N-acetyl-D-galactosamine. UTP + N-Acetyl-alpha-D-galactosamine 1-phosphate <=> Diphosphate + UDP-N-acetyl-D-galactosamine (R10183, EC 2.7.7.83). Catalysed by UDP-N-acetylglucosamine diphosphorylase / glucose-1-phosphate thymidylyltransferase / UDP-N-acetylgalactosamine diphosphorylase / glucosamine-1-phosphate N-acetyltransferase / galactosamine-1-phosphate N-acetyltransferase: MSWH1_2137.

UDP-Glc biosynthesis, Glc => UDP-Glc (module M00549, partly present):
1) alpha-D-Glucose => alpha-D-Glucose 6-phosphate. Reaction R01786 or R02189. No gene is listed for this step.
2) alpha-D-Glucose 6-phosphate <=> D-Glucose 1-phosphate. D-Glucose 1-phosphate <=> alpha-D-Glucose 6-phosphate (R00959, EC 5.4.2.2). Catalysed by phosphomannomutase / phosphoglucomutase: MSWH1_0168.
3) D-Glucose 1-phosphate <=> UDP-glucose. UTP + D-Glucose 1-phosphate <=> Diphosphate + UDP-glucose (R00289, EC 2.7.7.9). Catalysed by UTP--glucose-1-phosphate uridylyltransferase: MSWH1_2968.

Further reactions:
  UDP-glucose => UDP-glucuronate. UDP-glucose + H2O + 2 NAD+ <=> UDP-glucuronate + 2 NADH + 2 H+ (R00286, EC 1.1.1.22). Catalysed by UDPglucose 6-dehydrogenase: MSWH1_2969.
  alpha-D-Galactose 1-phosphate <=> UDP-alpha-D-galactose. UDP-glucose + alpha-D-Galactose 1-phosphate <=> D-Glucose 1-phosphate + UDP-alpha-D-galactose (R00955, EC 2.7.7.12). Catalysed by UDPglucose--hexose-1-phosphate uridylyltransferase: MSWH1_2414.
  UDP-glucose <=> UDP-alpha-D-galactose (R00291, EC 5.1.3.2). Catalysed by UDP-glucose 4-epimerase: MSWH1_2967, MSWH1_3022.
  UDP-N-acetyl-alpha-D-glucosamine <=> UDP-N-acetyl-D-mannosamine (R00420, EC 5.1.3.14). Catalysed by UDP-N-acetylglucosamine 2-epimerase (non-hydrolysing): MSWH1_2997.
  alpha-D-Glucose 6-phosphate <=> beta-D-Fructose 6-phosphate (R02740, EC 5.3.1.9). Catalysed by glucose-6-phosphate isomerase, archaeal: MSWH1_2586.
  alpha-D-Glucose 6-phosphate <=> D-Fructose 6-phosphate (R13199, EC 5.3.1.9). Catalysed by glucose-6-phosphate isomerase, archaeal: MSWH1_2586.
  D-Glucose 1-phosphate => dTDP-glucose. dTTP + D-Glucose 1-phosphate <=> Diphosphate + dTDP-glucose (R02328, EC 2.7.7.24). Catalysed by UDP-N-acetylglucosamine diphosphorylase / glucose-1-phosphate thymidylyltransferase / UDP-N-acetylgalactosamine diphosphorylase / glucosamine-1-phosphate N-acetyltransferase / galactosamine-1-phosphate N-acetyltransferase: MSWH1_2137.
  D-Fructose => D-Fructose 6-phosphate. ATP + D-Fructose <=> ADP + D-Fructose 6-phosphate (R00760, EC 2.7.1.4). Catalysed by fructokinase: MSWH1_1641.

Other genes on the map:
  MSWH1_2953: UDP-glucose dehydrogenase [K02472; EC 1.1.1.336]
  MSWH1_0729: UDP-N-acetylglucosamine 2-epimerase [K13019; EC 5.1.3.23]
  MSWH1_2213: GDP-mannose 4,6-dehydratase [K01711; EC 4.2.1.47]
  MSWH1_2214: GDP-mannose 4,6-dehydratase [K01711; EC 4.2.1.47]

Modules complete in this genome:
  UDP-GlcNAc biosynthesis, prokaryotes, Fru-6P => UDP-GlcNAc (M00909)
  GDP-Man biosynthesis, Fru-6P => GDP-Man (M01000)
